DUMP biosynthesis in Sneathiella litorea

Class: Pyrimidine metabolism. Proteins placed by automatic annotation (unreviewed entries).

Sub-pathway: dUMP from dCTP (dUTP route)
Step 1 of 2: dCTP deaminase (EC 3.5.4.13). Genes: dcd (GQE98_12405, A0A6L8W8I7)
  dCTP + H2O + H(+) = dUTP + NH4(+) [RHEA:22680]
Step 2 of 2: dUTP diphosphatase (EC 3.6.1.23). Genes: dut (GQE98_03745, A0A6L8W5G7)
  dUTP + H2O = dUMP + diphosphate + H(+) [RHEA:10248]
